# Multi-process regulation > circadian clock system > evening element regulation > Evening Complex (EC) > component LUX

Organism: Trochodendron aralioides
Source: MapMan bin assignment (PLAZA 5.0)

Genes assigned to this bin (4):
- TAR560G0008
- TAR623G1059
- TAR633G0513
- TAR636G0509

Identifier: 27.1.6.3.1
Parent bin: Multi-process regulation > circadian clock system > evening element regulation > Evening Complex (EC)
